Pathway: Arginine biosynthesis - Bacterioplanoides sp. SCSIO 12839
KEGG pathway bacz00220
Organism: Bacterioplanoides sp. SCSIO 12839 (Prokaryotes > Bacteria > other Gammaproteobacteria > Bacterioplanoides)
Derived from the reference map by orthology, which does not show that the pathway is active here.
Only part of this genome's gene assignments is listed here.
Class: Metabolism > Amino acid metabolism

Ornithine biosynthesis, glutamate => ornithine (module M00028, complete in this genome):
1) L-Glutamate => N-Acetyl-L-glutamate. Acetyl-CoA + L-Glutamate <=> CoA + N-Acetyl-L-glutamate (R00259, EC 2.3.1.1). Catalysed by glutamate N-acetyltransferase / amino-acid N-acetyltransferase: argJ (KFF03_04700); amino-acid N-acetyltransferase: argA (KFF03_00370).
2) N-Acetyl-L-glutamate => N-Acetyl-L-glutamate 5-phosphate. ATP + N-Acetyl-L-glutamate <=> ADP + N-Acetyl-L-glutamate 5-phosphate (R02649, EC 2.7.2.8). Catalysed by acetylglutamate kinase: argB (KFF03_02155).
3) N-Acetyl-L-glutamate 5-phosphate => N-Acetyl-L-glutamate 5-semialdehyde. N-Acetyl-L-glutamate 5-semialdehyde + Orthophosphate + NADP+ <=> N-Acetyl-L-glutamate 5-phosphate + NADPH + H+ (R03443, EC 1.2.1.38). Catalysed by N-acetyl-gamma-glutamyl-phosphate reductase: KFF03_01195.
4) N-Acetyl-L-glutamate 5-semialdehyde => N-Acetylornithine. N-Acetylornithine + 2-Oxoglutarate <=> N-Acetyl-L-glutamate 5-semialdehyde + L-Glutamate (R02283, EC 2.6.1.11). Catalysed by acetylornithine/N-succinyldiaminopimelate aminotransferase: KFF03_04120.
5) N-Acetylornithine => L-Ornithine. N-Acetylornithine + H2O <=> Acetate + L-Ornithine (R00669, EC 3.5.1.16). Catalysed by acetylornithine deacetylase: argE (KFF03_00375). Alternatively: N-Acetylornithine + L-Glutamate <=> L-Ornithine + N-Acetyl-L-glutamate (R02282, EC 2.3.1.35). Catalysed by glutamate N-acetyltransferase / amino-acid N-acetyltransferase: argJ.

Arginine biosynthesis, ornithine => arginine (module M00844, complete in this genome):
1) Carbamoyl phosphate + L-Ornithine => L-Citrulline. Carbamoyl phosphate + L-Ornithine <=> Orthophosphate + L-Citrulline (R01398, EC 2.1.3.3). Catalysed by ornithine carbamoyltransferase: argF (KFF03_04115).
2) L-Citrulline + L-Aspartate => N-(L-Arginino)succinate. ATP + L-Citrulline + L-Aspartate <=> AMP + Diphosphate + N-(L-Arginino)succinate (R01954, EC 6.3.4.5). Catalysed by argininosuccinate synthase: KFF03_12900.
3) N-(L-Arginino)succinate => L-Arginine + Fumarate. N-(L-Arginino)succinate <=> Fumarate + L-Arginine (R01086, EC 4.3.2.1). Catalysed by argininosuccinate lyase: argH (KFF03_00120).

Ornithine-ammonia cycle (module M00978, partly present):
1) Ammonia => L-Glutamine. ATP + L-Glutamate + Ammonia <=> ADP + Orthophosphate + L-Glutamine (R00253, EC 6.3.1.2). Catalysed by glutamine synthetase: glnA (KFF03_17345).
2) L-Glutamine => Carbamoyl phosphate. 2 ATP + L-Glutamine + HCO3- + H2O <=> 2 ADP + Orthophosphate + L-Glutamate + Carbamoyl phosphate (R00575, EC 6.3.5.5). Catalysed by carbamoyl-phosphate synthase large subunit: carB (KFF03_02980); carbamoyl-phosphate synthase small subunit: carA (KFF03_02975).
3) Carbamoyl phosphate => L-Citrulline. Reaction R01398 (argF), as in step 1 of module M00844.
4) L-Citrulline => N-(L-Arginino)succinate. Reaction R01954 (KFF03_12900), as in step 2 of module M00844.
5) N-(L-Arginino)succinate => L-Arginine. Reaction R01086 (argH), as in step 3 of module M00844.
6) L-Arginine => CO2 + Ammonia. Reaction R13308.

Further reactions:
- N-Acetyl-L-citrulline => L-Citrulline. N-Acetyl-L-citrulline + H2O <=> Acetate + L-Citrulline (R09107, EC 3.5.1.16). Catalysed by acetylornithine deacetylase: argE.
- L-Glutamate <=> Ammonia. L-Glutamate + NAD+ + H2O <=> 2-Oxoglutarate + Ammonia + NADH + H+ (R00243, EC 1.4.1.2). Catalysed by glutamate dehydrogenase: KFF03_06715.
- L-Glutamine => Ammonia. L-Glutamine + H2O <=> L-Glutamate + Ammonia (R00256, EC 6.3.5.5). Catalysed by carbamoyl-phosphate synthase large subunit: carB; carbamoyl-phosphate synthase small subunit: carA.
- Urea <=> Urea-1-carboxylate. ATP + Urea + HCO3- <=> ADP + Orthophosphate + Urea-1-carboxylate (R00774, EC 6.3.4.6). Catalysed by urea/guanidine carboxylase: uca (KFF03_14110).
- Urea-1-carboxylate => CO2. Urea-1-carboxylate + H2O <=> 2 CO2 + 2 Ammonia (R00005, EC 3.5.1.54). Catalysed by allophanate hydrolase: atzF (KFF03_14105).
- Urea => Ammonia + HCO3-. Urea + 2 H2O <=> HCO3- + 2 Ammonia (R13420, EC 3.5.1.5). Catalysed by urease subunit alpha: ureC (KFF03_16540); urease subunit beta: KFF03_16535; urease subunit gamma: ureA (KFF03_16530).
- 2-Oxoglutarate => L-Glutamate. L-Alanine + 2-Oxoglutarate <=> Pyruvate + L-Glutamate (R00258, EC 2.6.1.2). Catalysed by alanine-synthesizing transaminase: KFF03_07740.
- 2-Oxoglutarate => L-Glutamate. L-Aspartate + 2-Oxoglutarate <=> Oxaloacetate + L-Glutamate (R00355, EC 2.6.1.1). Catalysed by aspartate aminotransferase: KFF03_06330.

Modules complete in this genome:
- Ornithine biosynthesis, glutamate => ornithine (M00028)
- Arginine biosynthesis, ornithine => arginine (M00844)
